Organism: Lacticaseibacillus manihotivorans DSM 13343 = JCM 12514. Proteins placed by automatic annotation (unreviewed entries).

Sub-pathway: (S)-malate from fumarate
Step 1 of 1: fumarate hydratase (EC 4.2.1.2). Genes: fumC (FD01_GL000771, A0A0R1QSL7)
  (S)-malate = fumarate + H2O [RHEA:12460]

Sub-pathway: isocitrate from oxaloacetate
Step 1 of 2: citrate synthase (unknown stereospecificity) (EC 2.3.3.16); citrate (Si)-synthase (EC 2.3.3.1). Genes: FD01_GL002555 (A0A0R1Q4F3)
  oxaloacetate + acetyl-CoA + H2O = citrate + CoA + H(+) [RHEA:16845]
Step 2 of 2: aconitate hydratase (EC 4.2.1.3). Genes: FD01_GL002554 (A0A0R1QF98)
  citrate = D-threo-isocitrate [RHEA:10336]

Pathway: tricarboxylic acid cycle (carbohydrate metabolism) in Lacticaseibacillus manihotivorans DSM 13343 = JCM 12514.
